AMP biosynthesis via de novo pathway in Swaminathania salitolerans

Class: Purine metabolism. Proteins placed by automatic annotation (unreviewed entries).

Sub-pathway: AMP from IMP
Step 1 of 2: adenylosuccinate synthase (EC 6.3.4.4). Genes: purA (SSA02_20920, A0A511BRI8)
  IMP + L-aspartate + GTP = N(6)-(1,2-dicarboxyethyl)-AMP + GDP + phosphate + 2 H(+) [RHEA:15753]
Step 2 of 2: adenylosuccinate lyase (EC 4.3.2.2). Genes: SSA02_08560 (A0A511BPA3)
  N(6)-(1,2-dicarboxyethyl)-AMP = fumarate + AMP [RHEA:16853]
  (2S)-2-[5-amino-1-(5-phospho-beta-D-ribosyl)imidazole-4-carboxamido]succinate = 5-amino-1-(5-phospho-beta-D-ribosyl)imidazole-4-carboxamide + fumarate [RHEA:23920]
